Peptidoglycan biosynthesis in Allosediminivita pacifica

Class: Cell wall biogenesis. Proteins placed by automatic annotation (unreviewed entries).

Member: D-alanine--D-alanine ligase (EC 6.3.2.4). Genes: ddl (C8N44_10516, A0A2T6B258)
  2 D-alanine + ATP = D-alanyl-D-alanine + ADP + phosphate + H(+) [RHEA:11224]
Member: UDP-N-acetylmuramate dehydrogenase (EC 1.3.1.98). Genes: murB (C8N44_10515, A0A2T6B251)
  UDP-N-acetyl-alpha-D-muramate + NADP(+) = UDP-N-acetyl-3-O-(1-carboxyvinyl)-alpha-D-glucosamine + NADPH + H(+) [RHEA:12248]
Member: glutamate racemase (EC 5.1.1.3). Genes: murI (C8N44_1169, A0A2T6ARI5)
  L-glutamate = D-glutamate [RHEA:12813]
Member: UDP-N-acetylmuramoyl-L-alanine--D-glutamate ligase (EC 6.3.2.9). Genes: murD (C8N44_11652, A0A2T6ARM4)
  UDP-N-acetyl-alpha-D-muramoyl-L-alanine + D-glutamate + ATP = UDP-N-acetyl-alpha-D-muramoyl-L-alanyl-D-glutamate + ADP + phosphate + H(+) [RHEA:16429]
Member: UDP-N-acetylglucosamine 1-carboxyvinyltransferase (EC 2.5.1.7). Genes: murA (C8N44_10168, A0A2T6B9S3)
  phosphoenolpyruvate + UDP-N-acetyl-alpha-D-glucosamine = UDP-N-acetyl-3-O-(1-carboxyvinyl)-alpha-D-glucosamine + phosphate [RHEA:18681]
Member: UDP-N-acetylmuramate--L-alanine ligase (EC 6.3.2.8). Genes: murC (C8N44_11648, A0A2T6ARM9)
  UDP-N-acetyl-alpha-D-muramate + L-alanine + ATP = UDP-N-acetyl-alpha-D-muramoyl-L-alanine + ADP + phosphate + H(+) [RHEA:23372]
Member: UDP-N-acetylmuramoyl-L-alanyl-D-glutamate--2,6-diaminopimelate ligase (EC 6.3.2.13). Genes: murE (C8N44_106136, A0A2T6B105)
  UDP-N-acetyl-alpha-D-muramoyl-L-alanyl-D-glutamate + meso-2,6-diaminopimelate + ATP = UDP-N-acetyl-alpha-D-muramoyl-L-alanyl-gamma-D-glutamyl-meso-2,6-diaminopimelate + ADP + phosphate + H(+) [RHEA:23676]
Member: peptidoglycan glycosyltransferase (EC 2.4.99.28). Genes: C8N44_13324 (A0A2T6AB60), C8N44_110100 (A0A2T6AWA5), mtgA (C8N44_10740, A0A2T6AZI1), C8N44_104111 (A0A2T6B400), mrdB (C8N44_101274, A0A2T6BAB0)
  [GlcNAc-(1->4)-Mur2Ac(oyl-L-Ala-gamma-D-Glu-L-Lys-D-Ala-D-Ala)](n)-di-trans,octa-cis-undecaprenyl diphosphate + beta-D-GlcNAc-(1->4)-Mur2Ac(oyl-L-Ala-gamma-D-Glu-L-Lys-D-Ala-D-Ala)-di-trans,octa-cis-undecaprenyl diphosphate = [GlcNAc-(1->4)-Mur2Ac(oyl-L-Ala-gamma-D-Glu-L-Lys-D-Ala-D-Ala)](n+1)-di-trans,octa-cis-undecaprenyl diphosphate + di-trans,octa-cis-undecaprenyl diphosphate + H(+) [RHEA:23708]
Member: UDP-N-acetylmuramoyl-tripeptide--D-alanyl-D-alanine ligase (EC 6.3.2.10). Genes: murF (C8N44_106137, A0A2T6B104)
  D-alanyl-D-alanine + UDP-N-acetyl-alpha-D-muramoyl-L-alanyl-gamma-D-glutamyl-meso-2,6-diaminopimelate + ATP = UDP-N-acetyl-alpha-D-muramoyl-L-alanyl-gamma-D-glutamyl-meso-2,6-diaminopimeloyl-D-alanyl-D-alanine + ADP + phosphate + H(+) [RHEA:28374]
Member: phospho-N-acetylmuramoyl-pentapeptide-transferase (EC 2.7.8.13). Genes: mraY (C8N44_106138, A0A2T6B121)
  UDP-N-acetyl-alpha-D-muramoyl-L-alanyl-gamma-D-glutamyl-meso-2,6-diaminopimeloyl-D-alanyl-D-alanine + di-trans,octa-cis-undecaprenyl phosphate = di-trans,octa-cis-undecaprenyl diphospho-N-acetyl-alpha-D-muramoyl-L-alanyl-D-glutamyl-meso-2,6-diaminopimeloyl-D-alanyl-D-alanine + UMP [RHEA:28386]
Member: undecaprenyldiphospho-muramoylpentapeptide beta-N-acetylglucosaminyltransferase (EC 2.4.1.227). Genes: murG (C8N44_11649, A0A2T6ARN7)
  di-trans,octa-cis-undecaprenyl diphospho-N-acetyl-alpha-D-muramoyl-L-alanyl-D-glutamyl-meso-2,6-diaminopimeloyl-D-alanyl-D-alanine + UDP-N-acetyl-alpha-D-glucosamine = di-trans,octa-cis-undecaprenyl diphospho-[N-acetyl-alpha-D-glucosaminyl-(1->4)]-N-acetyl-alpha-D-muramoyl-L-alanyl-D-glutamyl-meso-2,6-diaminopimeloyl-D-alanyl-D-alanine + UDP + H(+) [RHEA:31227]
Other members. Genes: C8N44_15812 (A0A2T5ZXV4), C8N44_14714 (A0A2T6A221), C8N44_1448 (A0A2T6A3H1), C8N44_13053 (A0A2T6ABY2), C8N44_12917 (A0A2T6AC09), C8N44_12629 (A0A2T6ADL2), murJ (C8N44_12164, A0A2T6ANX8), C8N44_11365 (A0A2T6ATN6), C8N44_11189 (A0A2T6AVB8), C8N44_107100 (A0A2T6AZN4), C8N44_104139 (A0A2T6B401), C8N44_103194 (A0A2T6B5V5), C8N44_103192 (A0A2T6B5W8), C8N44_10147 (A0A2T6B9Q4), C8N44_101102 (A0A2T6B9V2)
